Peptidyl-diphthamide biosynthesis in Phellinidium pouzarii

Class: Protein modification. Proteins placed by automatic annotation (unreviewed entries).

Member: 2-(3-amino-3-carboxypropyl)histidine synthase (EC 2.5.1.108). Genes: EW145_g1570 (A0A4S4LJI3)
  L-histidyl-[translation elongation factor 2] + S-adenosyl-L-methionine = 2-[(3S)-amino-3-carboxypropyl]-L-histidyl-[translation elongation factor 2] + S-methyl-5'-thioadenosine + H(+) [RHEA:36783]
Member: diphthine methyl ester synthase (EC 2.1.1.314). Genes: EW145_g3312 (A0A4S4L835)
  2-[(3S)-amino-3-carboxypropyl]-L-histidyl-[translation elongation factor 2] + 4 S-adenosyl-L-methionine = diphthine methyl ester-[translation elongation factor 2] + 4 S-adenosyl-L-homocysteine + 3 H(+) [RHEA:42652]
Other members. Genes: EW145_g4460 (A0A4S4L3X1), EW145_g2458 (A0A4S4LCR1)
